# Bacterial chemotaxis - Crassaminicella indica
KEGG pathway cras02030
Organism: Crassaminicella indica (Prokaryotes > Bacteria > Clostridia > Crassaminicella)
Projected from a reference pathway through KEGG orthologs, so not all of it need apply to this organism.
Class: Cellular Processes > Cell motility

## Interactions and regulation (reference wiring, genes placed by orthology)
  Key: -> activation, -| inhibition, => induced expression, =| repressed expression, --- binding, -+- dissociation, ..> indirect effect, -/- lost interaction, ... state change.
  KVH43_12365 [cheA]/KVH43_12720 [cheA] -> KVH43_12420 [cheY]; cheB/KVH43_12370 [cheB]; KVH43_01965 [cheV] (phosphorylation)
  cheB/KVH43_12370 [cheB] -> KVH43_02080 [mcp] group (KVH43_02080 [mcp], KVH43_02360 [mcp], KVH43_06140 [mcp], KVH43_09415 [mcp]) (demethylation, inhibition)
  KVH43_02080 [mcp] group -> the complex of KVH43_10490 [cheW]/KVH43_12360 [cheW]/KVH43_12740 [cheW] + KVH43_12365 [cheA]/KVH43_12720 [cheA]
  KVH43_12420 [cheY] ..> the complex of fliY + fliM + fliG
  KVH43_12420 [cheY] -+- KVH43_12355 [cheC]
  KVH43_12355 [cheC] --- KVH43_12350 [cheD]
  KVH43_12350 [cheD] -> KVH43_02080 [mcp] group
  the complex of fliY + fliM + fliG ..> the complex of KVH43_12445 [motA] + KVH43_12440 [motB]
  KVH43_11940 [cheR]/KVH43_12745 [cheR] -> KVH43_02080 [mcp] group (methylation, inhibition)
  KVH43_09865 [cheX] -| KVH43_12420 [cheY] (dephosphorylation)
  fliY -| KVH43_12420 [cheY] (dephosphorylation)
  D-Ribose -> rbsB

## Genes
  KVH43_02080: methyl-accepting chemotaxis protein [K03406]
  KVH43_02360: MCP four helix bundle domain-containing protein [K03406]
  KVH43_06140: methyl-accepting chemotaxis protein [K03406]
  KVH43_09415: methyl-accepting chemotaxis protein [K03406]
  rbsB (KVH43_00090): ribose ABC transporter substrate-binding protein RbsB [K10439]
  KVH43_12365: chemotaxis protein CheA [K03407; EC 2.7.13.3]
  KVH43_12720: response regulator [K03407; EC 2.7.13.3]
  KVH43_10490: chemotaxis protein CheW [K03408]
  KVH43_12360: chemotaxis protein CheW [K03408]
  KVH43_12740: chemotaxis protein CheW [K03408]
  KVH43_12420: response regulator [K03413]
  KVH43_12355: chemotaxis protein CheC [K03410]
  KVH43_09865: chemotaxis protein CheX [K03409]
  KVH43_12370: chemotaxis response regulator protein-glutamate methylesterase [K03412; EC 3.1.1.61, 3.5.1.44]
  cheB (KVH43_12715): chemotaxis-specific protein-glutamate methyltransferase CheB [K03412; EC 3.1.1.61, 3.5.1.44]
  KVH43_01965: chemotaxis protein [K03415]
  KVH43_12350: chemotaxis protein CheD [K03411; EC 3.5.1.44]
  KVH43_11940: protein-glutamate O-methyltransferase CheR [K00575; EC 2.1.1.80]
  KVH43_12745: tetratricopeptide repeat protein [K00575; EC 2.1.1.80]
  fliG (KVH43_12495): flagellar motor switch protein FliG [K02410]
  fliM (KVH43_12430): flagellar motor switch protein FliM [K02416]
  fliY (KVH43_12425): flagellar motor switch phosphatase FliY [K02417]
  KVH43_12445: flagellar motor protein [K02556]
  KVH43_12440: OmpA family protein [K02557]
